A KEGG organism pathway
Organism: Asaia bogorensis (Prokaryotes > Bacteria > Alphaproteobacteria > Asaia)
Genes are placed on KEGG's reference pathway by orthology. The organism may not use every step.

[Reactions]
5-Oxopentanoate <=> Glutarate. 5-Oxopentanoate + NAD+ + H2O <=> Glutarate + NADH + H+ (R02401, EC 1.2.1.20). Catalysed by succinate-semialdehyde dehydrogenase / glutarate-semialdehyde dehydrogenase: Asbog_02384.
L-Lysine <=> D-Lysine (R00460, EC 5.1.1.10). Catalysed by amino-acid racemase: Asbog_00107.
(R)-2-Hydroxyglutarate <=> 2-Oxoglutarate (R13036, EC 1.1.-.-). Catalysed by (R)-2-hydroxyglutarate dehydrogenase: Asbog_02704.
[Dihydrolipoyllysine-residue succinyltransferase] S-glutaryldihydrolipoyllysine => Glutaryl-CoA. Glutaryl-CoA + Enzyme N6-(dihydrolipoyl)lysine <=> CoA + [Dihydrolipoyllysine-residue succinyltransferase] S-glutaryldihydrolipoyllysine (R02571, EC 2.3.1.61). Catalysed by 2-oxoglutarate dehydrogenase E2 component (dihydrolipoamide succinyltransferase): sucB (Asbog_00395).
Enzyme N6-(dihydrolipoyl)lysine => Enzyme N6-(lipoyl)lysine. Enzyme N6-(dihydrolipoyl)lysine + NAD+ <=> Enzyme N6-(lipoyl)lysine + NADH + H+ (R07618, EC 1.8.1.4). Catalysed by dihydrolipoyl dehydrogenase: Asbog_00396, Asbog_01245.
L-Lysine <=> (3S)-3,6-Diaminohexanoate (R00461, EC 5.4.3.2). Catalysed by lysine 2,3-aminomutase: Asbog_02579.

This pathway is Lysine degradation - Asaia bogorensis.
KEGG pathway abg00310
Class: Metabolism > Amino acid metabolism
